Isoleucine, leucine, valine biosynthesis in Nannocystis poenicansa FL3

Genome GCF_026965555.1 (Myxococcota); 7 of 11 orthologous groups present.

- IlvA, Threonine deaminase (COG1171; EC 4.3.1.19): O0S08_RS13295 (WP_269039481.1, 308 aa), O0S08_RS50480 (WP_269041928.1, 321 aa)
  L-threonine = 2-oxobutanoate + NH4(+)
- IlvB, Acetolactate synthase large subunit (COG0028; EC 2.2.1.6): O0S08_RS02380 (WP_269037318.1, 578 aa), O0S08_RS11365 (WP_269039103.1, 584 aa), O0S08_RS20725 (WP_269040931.1, 584 aa), O0S08_RS27700 (WP_269032330.1, 575 aa), O0S08_RS34140 (WP_269033619.1, 561 aa), O0S08_RS44560 (WP_269035602.1, 836 aa)
  2 pyruvate + H(+) = (2S)-2-acetolactate + CO2
- LeuA, Isopropylmalate synthase (COG0119; EC 2.3.3.13): O0S08_RS09090 (WP_269038645.1, 417 aa), O0S08_RS22630 (WP_276082616.1, 329 aa)
  3-methyl-2-oxobutanoate + acetyl-CoA + H2O = (2S)-2-isopropylmalate + CoA + H(+)
- LeuC, 3-isopropylmalate dehydratase large subunit (COG0065; EC 4.2.1.33): O0S08_RS25960 (WP_269031963.1, 646 aa)
  (2R,3S)-3-isopropylmalate = (2S)-2-isopropylmalate
- LeuD, 3-isopropylmalate dehydratase small subunit (COG0066; EC 4.2.1.33): O0S08_RS25960 (WP_269031963.1, 646 aa)
  (2R,3S)-3-isopropylmalate = (2S)-2-isopropylmalate
- IlvE, Branched-chain amino acid aminotransferase (COG0115; EC 2.6.1.42): O0S08_RS13905 (WP_269039600.1, 302 aa), O0S08_RS25595 (WP_269031896.1, 289 aa), O0S08_RS31740 (WP_269033111.1, 298 aa)
  L-leucine + 2-oxoglutarate = 4-methyl-2-oxopentanoate + L-glutamate
- AspB, Alanine aminotransferase (COG0436; EC 2.6.1.2): O0S08_RS12095 (WP_269039244.1, 329 aa), O0S08_RS13040 (WP_269041958.1, 386 aa), O0S08_RS13515 (WP_269039524.1, 387 aa), O0S08_RS16845 (WP_269040177.1, 423 aa), O0S08_RS23100 (WP_269041389.1, 414 aa), O0S08_RS31605 (WP_269033084.1, 389 aa), O0S08_RS38550 (WP_276082561.1, 442 aa), O0S08_RS38555 (WP_269034470.1, 398 aa)
  L-alanine + 2-oxoglutarate = pyruvate + L-glutamate
Not found in this genome: IlvH (COG0440), IlvC (COG0059), IlvD (COG0129), TyrB (COG1448)
